L-methionine biosynthesis via de novo pathway in Cottoperca gobio

Class: Amino-acid biosynthesis. Proteins placed by automatic annotation (unreviewed entries).

Sub-pathway: L-methionine from L-homocysteine (MetH route)
Step 1 of 1: methionine synthase (EC 2.1.1.13). Genes: mtr (A0A6J2RP22)
  (6S)-5-methyl-5,6,7,8-tetrahydrofolate + L-homocysteine = (6S)-5,6,7,8-tetrahydrofolate + L-methionine [RHEA:11172]

Not placed at a step:
Other members. Genes: LOC115013368 (A0A6J2QCU2), LOC115013331 (A0A6J2QDF8), LOC115013615 (A0A6J2QE23), bhmt (A0A6J2QQ73)
